Organism: Rattus norvegicus (translated from human by orthology)
Evidence: text mining, prediction, high-throughput screens or automatic expansion of pathway diagrams; not curated as such by hand

Text-mined or predicted regulation:
- Transcription factors without a cited paper, each regulates transcription of [this gene product]: A0A8I5ZMQ8, Fos, Hnf4a, Prdm14, Tfap2c [PAZAR, DoRothEA confidence D]; Egr1 [JASPAR, PAZAR, DoRothEA confidence C]; Esr2 [ReMap, DoRothEA confidence D]

Target: Zcchc12
Identifier: Q5HZA3
Protein name: Zinc finger CCHC domain-containing protein 12